Organism: Manihot esculenta
Source: MapMan bin assignment (MapMan store resource 540)

Genes assigned to this bin (5):
- LOC110612376 (transmembrane emp24 domain-containing protein p24beta3)
- LOC110601576 (transmembrane emp24 domain-containing protein p24beta2)
- LOC110602701 (transmembrane emp24 domain-containing protein p24beta2)
- LOC110630443 (transmembrane emp24 domain-containing protein p24beta2)
- LOC110611223 (transmembrane emp24 domain-containing protein p24beta2)

MapMan bin: Vesicle trafficking > anterograde trafficking > protein cargo receptor activities > P24 GPI-anchor protein cargo receptor complex > component p24-beta
Identifier: 22.1.2.1.1
Parent bin: Vesicle trafficking > anterograde trafficking > protein cargo receptor activities > P24 GPI-anchor protein cargo receptor complex
